Riboflavin biosynthesis in Nitrosococcus oceani ATCC 19707

Class: Cofactor biosynthesis. Proteins placed by automatic annotation (unreviewed entries).

Sub-pathway: 2-hydroxy-3-oxobutyl phosphate from D-ribulose 5-phosphate
Step 1 of 1: 3,4-dihydroxy-2-butanone-4-phosphate synthase (EC 4.1.99.12). Genes: ribB (Noc_2023, Q3J9L2)
  D-ribulose 5-phosphate = (2S)-2-hydroxy-3-oxobutyl phosphate + formate + H(+) [RHEA:18457]

Sub-pathway: 5-amino-6-(D-ribitylamino)uracil from GTP
Step 2 of 4: diaminohydroxyphosphoribosylaminopyrimidine deaminase (EC 3.5.4.26); 5-amino-6-(5-phosphoribosylamino)uracil reductase (EC 1.1.1.193). Genes: Noc_2025 (Q3J9L0)
  2,5-diamino-6-hydroxy-4-(5-phosphoribosylamino)-pyrimidine + H2O + H(+) = 5-amino-6-(5-phospho-D-ribosylamino)uracil + NH4(+) [RHEA:21868]
  5-amino-6-(5-phospho-D-ribitylamino)uracil + NADP(+) = 5-amino-6-(5-phospho-D-ribosylamino)uracil + NADPH + H(+) [RHEA:17845]

Sub-pathway: riboflavin from 2-hydroxy-3-oxobutyl phosphate and 5-amino-6-(D-ribitylamino)uracil
Step 1 of 2: 6,7-dimethyl-8-ribityllumazine synthase (EC 2.5.1.78). Genes: ribH (Noc_0802, Q3JCY1)
  (2S)-2-hydroxy-3-oxobutyl phosphate + 5-amino-6-(D-ribitylamino)uracil = 6,7-dimethyl-8-(1-D-ribityl)lumazine + phosphate + 2 H2O + H(+) [RHEA:26152]
